One subsystem of EMBL GEMs Orientia tsutsugamushi str Boryong, a genome-scale metabolic model of Orientia tsutsugamushi str Boryong: 6 reactions and 9 genes.
The model file names no subsystems; reactions are grouped by the subsystem or pathway that their identifiers have in BiGG, VMH, KEGG or MetaCyc, so a group may be only a fragment of its pathway.

- H+ + NADH + Ubiquinone-8 -> NAD+ + Ubiquinol-8 in the cytosol. NADH dehydrogenase (ubiquinone-8 ), encoded by WP_011945182.1.
- H+ + NADPH + Ubiquinone-8 -> NADP+ + Ubiquinol-8 in the cytosol. NADPH Quinone Reductase (Ubiquinone-8), encoded by WP_011944521.1.
- 2-Demethylmenaquinol 8 [cytosol] + H+ [extracellular space] + Trimethylamine N-oxide [extracellular space] -> 2-Demethylmenaquinone 8 [cytosol] + H2O [extracellular space] + Trimethylamine [extracellular space]. Trimethylamine N-oxide reductase (demethylmenaquinol 8), no gene assigned.
- H+ + NADPH + Oxidized thioredoxin -> NADP+ + Reduced thioredoxin in the cytosol. Thioredoxin reductase (NADPH) (EC 1.8.1.9), encoded by WP_011944237.1 or WP_011944476.1 or WP_011945073.1 or (WP_011944237.1 and WP_011944476.1).
- 0.5 O2 + 2 Ferrocytochrome c C42H53FeN8O6S2 -> H2O + 2 Ferricytochrome c in the cytosol. CYO1b, encoded by WP_011944380.1 and WP_011944490.1 and WP_011944916.1 and WP_011945053.1.
- 2 H+ [cytosol] + Ubiquinol-8 [cytosol] + 2 Ferricytochrome c [cytosol] -> Ubiquinone-8 [cytosol] + 2 H+ [periplasm] + 2 Ferrocytochrome c C42H53FeN8O6S2 [cytosol]. CYO1 KT, no gene assigned.

Subsystem: Oxidative Phosphorylation